MapMan bin: Lipid metabolism > glycerolipid biosynthesis > triacylglycerol
Species: Sequoiadendron giganteum
Database: MapMan bin assignment (PLAZA 5.0)
Identifier: 5.2.3
Parent bin: Lipid metabolism > glycerolipid biosynthesis
Child terms with annotated genes: Lipid metabolism > glycerolipid biosynthesis > triacylglycerol > acyl-CoA:diacylglycerol acyltransferase activities (4); Lipid metabolism > glycerolipid biosynthesis > triacylglycerol > phospholipid:diacylglycerol acyltransferase activities (2)

Lipid metabolism > glycerolipid biosynthesis > triacylglycerol > acyl-CoA:diacylglycerol acyltransferase activities (4):
SEGI_11708, SEGI_38196, SEGI_24223, SEGI_38934

Lipid metabolism > glycerolipid biosynthesis > triacylglycerol > phospholipid:diacylglycerol acyltransferase activities (2):
SEGI_12392, SEGI_12428
